Pathway: Thiamine metabolism - Octadecabacter temperatus
KEGG pathway otm00730
Organism: Octadecabacter temperatus (Prokaryotes > Bacteria > Alphaproteobacteria > Octadecabacter)
The steps and any description are KEGG's general ones. This genome's genes are matched to them by orthology.
Class: Metabolism > Metabolism of cofactors and vitamins

## Reactions
4-Amino-5-hydroxymethyl-2-methylpyrimidine diphosphate + 2-(2-Carboxy-4-methylthiazol-5-yl)ethyl phosphate => Thiamin monophosphate. 4-Amino-5-hydroxymethyl-2-methylpyrimidine diphosphate + 2-(2-Carboxy-4-methylthiazol-5-yl)ethyl phosphate <=> Thiamin monophosphate + Diphosphate + CO2 (R10712, EC 2.5.1.3). Catalysed by thiamine-phosphate pyrophosphorylase: OSB_15500.
Glycine => Iminoglycine. Glycine + Oxygen <=> Iminoglycine + Hydrogen peroxide (R07463, EC 1.4.3.19). Catalysed by glycine oxidase: thiO (OSB_01630).
Thiamin monophosphate => Thiamine. Thiamin monophosphate + H2O <=> Thiamine + Orthophosphate (R02135, EC 3.1.3.100). Catalysed by ribosome biogenesis GTPase / thiamine phosphate phosphatase: rsgA (OSB_28350).
Thiamine => Thiamin diphosphate. ATP + Thiamine <=> AMP + Thiamin diphosphate (R00619, EC 2.7.6.2). Catalysed by thiamine pyrophosphokinase: OSB_10340.
4-Amino-5-hydroxymethyl-2-methylpyrimidine diphosphate + 4-Methyl-5-(2-phosphooxyethyl)thiazole => Thiamin monophosphate. 4-Amino-5-hydroxymethyl-2-methylpyrimidine diphosphate + 4-Methyl-5-(2-phosphooxyethyl)thiazole <=> Diphosphate + Thiamin monophosphate (R03223, EC 2.5.1.3). Catalysed by thiamine-phosphate pyrophosphorylase: OSB_15500.
Thiamin diphosphate => Thiamin monophosphate. Thiamin diphosphate + H2O <=> Thiamin monophosphate + Orthophosphate (R00615, EC 3.6.1.-). Catalysed by ribosome biogenesis GTPase / thiamine phosphate phosphatase: rsgA.
Thiamin diphosphate => Thiamin triphosphate. Thiamin diphosphate + ADP <=> Thiamin triphosphate + AMP (R11319, EC 2.7.4.3). Catalysed by adenylate kinase: adk (OSB_03030).
D-Glyceraldehyde 3-phosphate + Pyruvate => 1-Deoxy-D-xylulose 5-phosphate. Pyruvate + D-Glyceraldehyde 3-phosphate <=> 1-Deoxy-D-xylulose 5-phosphate + CO2 (R05636, EC 2.2.1.7). Catalysed by 1-deoxy-D-xylulose-5-phosphate synthase: dxs (OSB_31190).
[Enzyme]-cysteine + L-Cysteine => [Enzyme]-S-sulfanylcysteine. [Enzyme]-cysteine + L-Cysteine <=> [Enzyme]-S-sulfanylcysteine + L-Alanine (R07460, EC 2.8.1.7). Catalysed by cysteine desulfurase: nifS (OSB_13460).
